Organism: Lotus japonicus
Source: MapMan bin assignment (PLAZA 5.0)

Genes assigned to this bin (1):
- Lj6g0024956

MapMan bin: Protein biosynthesis > translation initiation > Pre-Initiation Complex (PIC) module > eIF3 mRNA-to-PIC binding complex > component eIF3f
Identifier: 17.4.1.3.6
Parent bin: Protein biosynthesis > translation initiation > Pre-Initiation Complex (PIC) module > eIF3 mRNA-to-PIC binding complex
